Phospholipid biosynthesis in Histophilus somni 2336

Genome GCF_000019405.1 (Gammaproteobacteria); 8 of 8 orthologous groups present.

- PlsB, Glycerol-3-phosphate O-acyltransferase (COG2937; EC 2.3.1.15): HSM_RS03640 (WP_041605031.1, 811 aa)
  sn-glycerol 3-phosphate + an acyl-CoA = a 1-acyl-sn-glycero-3-phosphate + CoA
- PlsC, 1-acyl-sn-glycerol-3-phosphate acyltransferase (COG0204; EC 2.3.1.51): HSM_RS09135 (WP_012340877.1, 241 aa), HSM_RS10285 (WP_012341051.1, 253 aa)
  a 1-acyl-sn-glycero-3-phosphate + an acyl-CoA = a 1,2-diacyl-sn-glycero-3-phosphate + CoA
- CdsA, CDP-diglyceride synthetase (COG0575; EC 2.7.7.41): HSM_RS07505 (WP_012340604.1, 287 aa)
  a 1,2-diacyl-sn-glycero-3-phosphate + CTP + H(+) = a CDP-1,2-diacyl-sn-glycerol + diphosphate
- Cls, Phosphatidylserine/phosphatidylglycerophosphate/cardiolipin synthase (COG1502; EC 2.7.8.8): HSM_RS00875 (WP_012340837.1, 455 aa)
  a CDP-1,2-diacyl-sn-glycerol + L-serine = a 1,2-diacyl-sn-glycero-3-phospho-L-serine + CMP + H(+)
- Psd, Phosphatidylserine decarboxylase (COG0688; EC 4.1.1.65): HSM_RS01630 (WP_012341179.1, 294 aa)
  a 1,2-diacyl-sn-glycero-3-phospho-L-serine + H(+) = a 1,2-diacyl-sn-glycero-3-phosphoethanolamine + CO2
- PgsA, Phosphatidylglycerophosphate synthase (COG0558; EC 2.7.8.5): HSM_RS05295 (WP_012340218.1, 188 aa)
  a CDP-1,2-diacyl-sn-glycerol + sn-glycerol 3-phosphate = a 1,2-diacyl-sn-glycero-3-phospho-(1'-sn-glycero-3'-phosphate) + CMP + H(+)
- PgpA, Phosphatidylglycerophosphatase A (COG1267; EC 3.1.3.27): HSM_RS06735 (WP_178384343.1, 162 aa)
  a 1,2-diacyl-sn-glycero-3-phospho-(1'-sn-glycero-3'-phosphate) + H2O = a 1,2-diacyl-sn-glycero-3-phospho-(1'-sn-glycerol) + phosphate
- PgpB, Membrane-associated phospholipid phosphatase (COG0671; EC 3.1.3.27): HSM_RS07820 (WP_012340659.1, 245 aa)
  a 1,2-diacyl-sn-glycero-3-phospho-(1'-sn-glycero-3'-phosphate) + H2O = a 1,2-diacyl-sn-glycero-3-phospho-(1'-sn-glycerol) + phosphate
